Organism: Pseudonocardia oroxyli. Proteins placed by automatic annotation (unreviewed entries).

Sub-pathway: heme O from protoheme
Step 1 of 1: heme o synthase (EC 2.5.1.141). Genes: ctaB (SAMN05216377_103147, A0A1G7HXK2)
  heme b + (2E,6E)-farnesyl diphosphate + H2O = Fe(II)-heme o + diphosphate [RHEA:28070]

Pathway: heme O biosynthesis (porphyrin-containing compound metabolism) in Pseudonocardia oroxyli.
